Bifidobacterium sp. ESL0769

Carbohydrate-active enzymes of this genome, by CAZy family (locus or protein name [GenBank protein]).
Taxonomy ID: 2983229
Lineage: cellular organisms; Bacteria; Bacillati; Actinomycetota; Actinomycetes; Bifidobacteriales; Bifidobacteriaceae; Bifidobacterium; unclassified Bifidobacterium
Glycoside Hydrolases (GH) in 33 proteins; GlycosylTransferases (GT) in 21 proteins; Carbohydrate-Binding Modules (CBM) in 4 proteins

GH1
  OZX72_01235 [WEV67656.1]
GH2
  OZX72_08790 [WEV67312.1]
  OZX72_07260 [WEV67036.1]
GH3
  OZX72_00420 [WEV67513.1]
  OZX72_07645 [WEV67105.1]
  OZX72_00415 [WEV67512.1]
  OZX72_07140 [WEV67015.1]
GH13
  OZX72_05145 [WEV66664.1]
  OZX72_08800 [WEV67314.1]
  OZX72_08135 [WEV67194.1]
  OZX72_01420 [WEV67689.1]
GH25
  OZX72_08490 [WEV67259.1]
GH30
  OZX72_08295 [WEV67222.1]
  OZX72_07150 [WEV67017.1]
GH30+CBM13
  OZX72_08755 [WEV67306.1]
GH31
  OZX72_08770 (YicI) [WEV67309.1]
GH32
  OZX72_05535 (fragment) [WEV66734.1]
  OZX72_08650 [WEV67287.1]
GH36
  OZX72_00260 [WEV67487.1]
GH42
  OZX72_07350 [WEV67053.1]
  OZX72_07145 [WEV67016.1]
  OZX72_03230 [WEV68007.1]
GH43
  OZX72_08760 [WEV67307.1]
GH51
  OZX72_00975 [WEV67606.1]
  OZX72_00970 [WEV67605.1]
GH65
  OZX72_04575 [WEV68256.1]
  OZX72_00915 (fragment) [WEV67595.1]
GH78
  OZX72_08270 [WEV67217.1]
GH125
  OZX72_06500 [WEV66904.1]
GH136+CBM32
  OZX72_00055 (fragment) [WEV67448.1]
GH136+CBM96
  OZX72_00755 [WEV67569.1]
GH154
  OZX72_08330 [WEV67228.1]
GH172
  OZX72_00910 [WEV68352.1]
GT1
  OZX72_03375 [WEV68032.1]
GT2
  OZX72_01700 [WEV67739.1]
  OZX72_02735 [WEV67917.1]
  OZX72_03715 [WEV68094.1]
  OZX72_08420 [WEV67245.1]
  OZX72_01685 [WEV67736.1]
  OZX72_02745 [WEV67919.1]
  OZX72_01440 (fragment) [WEV67693.1]
  OZX72_08415 [WEV67244.1]
  OZX72_08590 [WEV67277.1]
  OZX72_08430 [WEV67247.1]
  OZX72_02225 [WEV68373.1]
  OZX72_05425 [WEV68408.1]
GT4
  OZX72_04420 (GlgA) [WEV68229.1]
  OZX72_05830 [WEV66786.1]
  OZX72_04745 [WEV68282.1]
  OZX72_01680 [WEV67735.1]
GT20
  OZX72_00550 (OtsB) [WEV67536.1]
GT28
  OZX72_06550 [WEV66912.1]
GT51
  OZX72_07540 [WEV67088.1]
  OZX72_01800 [WEV67758.1]
CBM50
  OZX72_06610 [WEV66921.1]